A KEGG organism pathway
Organism: Comamonas flocculans (Prokaryotes > Bacteria > Betaproteobacteria > Comamonas)
The steps and any description are KEGG's general ones. This genome's genes are matched to them by orthology.

## Genes
FOZ74_09225: 5-formyltetrahydrofolate cyclo-ligase [K01934; EC 6.3.3.2]
FOZ74_13195: dihydrofolate reductase [K00287; EC 1.5.1.3]
FOZ74_15345: serine hydroxymethyltransferase [K00600; EC 2.1.2.1]
FOZ74_14985: thymidylate synthase [K00560; EC 2.1.1.45]
FOZ74_08075: 5-methyltetrahydrofolate--homocysteine methyltransferase [K00548; EC 2.1.1.13]
metH (FOZ74_08110): methionine synthase [K00548; EC 2.1.1.13]

The pathway described above: Folate transport and metabolism - Comamonas flocculans
KEGG pathway cof04981
Class: Organismal Systems > Digestive system
